Riboflavin biosynthesis in Duncaniella dubosii

Class: Cofactor biosynthesis. Proteins placed by automatic annotation (unreviewed entries).

Sub-pathway: 2-hydroxy-3-oxobutyl phosphate from D-ribulose 5-phosphate
Step 1 of 1: 3,4-dihydroxy-2-butanone-4-phosphate synthase (EC 4.1.99.12); GTP cyclohydrolase II (EC 3.5.4.25). Genes: ribBA (E7747_08225, A0A4P7W2R8)
  D-ribulose 5-phosphate = (2S)-2-hydroxy-3-oxobutyl phosphate + formate + H(+) [RHEA:18457]
  GTP + 4 H2O = 2,5-diamino-6-hydroxy-4-(5-phosphoribosylamino)-pyrimidine + formate + 2 phosphate + 3 H(+) [RHEA:23704]

Sub-pathway: riboflavin from 2-hydroxy-3-oxobutyl phosphate and 5-amino-6-(D-ribitylamino)uracil
Step 1 of 2: 6,7-dimethyl-8-ribityllumazine synthase (EC 2.5.1.78). Genes: ribH (E7747_05185, A0A4P7W2T8)
  (2S)-2-hydroxy-3-oxobutyl phosphate + 5-amino-6-(D-ribitylamino)uracil = 6,7-dimethyl-8-(1-D-ribityl)lumazine + phosphate + 2 H2O + H(+) [RHEA:26152]

Not placed at a step:
Other members. Genes: ribD (E7747_10500, A0A4P7W3R3)
